Entner-Doudoroff pathway in Chamaesiphon minutus PCC 6605

Genome GCF_000317145.1 (Cyanobacteriota); 1 of 1 orthologous groups present.

- Eda, 2-keto-3-deoxy-6-phosphogluconate aldolase (COG0800; EC 4.1.2.14): CHA6605_RS15955 (WP_015160452.1, 237 aa)
